Organism: Homo sapiens
Evidence: text mining, prediction, high-throughput screens or automatic expansion of pathway diagrams; not curated as such by hand

Text-mined or predicted regulation:
1. Transcription factors without a cited paper, each regulates transcription of [this gene product]: CTCF, STAT1 [PAZAR, DoRothEA confidence D]

Target: PCDHB2
Identifier: Q9Y5E7
Protein name: Protocadherin beta-2